A KEGG organism pathway
Organism: Thalassobellus suaedae (Prokaryotes > Bacteria > Bacteroidota > Thalassobellus)
Derived from the reference map by orthology, which does not show that the pathway is active here.
Only part of this genome's gene assignments is listed here.

## Reaction sequence 1 (genes listed for only part of it)
(1) Chorismate <=> Isochorismate (R01717, EC 5.4.4.2). Catalysed by isochorismate synthase: RHP49_16620.
(2) Isochorismate => 2-Succinyl-5-enolpyruvyl-6-hydroxy-3-cyclohexene-1-carboxylate. Isochorismate + 2-Oxoglutarate <=> 2-Succinyl-5-enolpyruvyl-6-hydroxy-3-cyclohexene-1-carboxylate + CO2 (R08165, EC 2.2.1.9). Catalysed by 2-succinyl-5-enolpyruvyl-6-hydroxy-3-cyclohexene-1-carboxylate synthase: menD (RHP49_16615).
(3) 2-Succinyl-5-enolpyruvyl-6-hydroxy-3-cyclohexene-1-carboxylate => (1R,6R)-6-Hydroxy-2-succinylcyclohexa-2,4-diene-1-carboxylate. Reaction R08166.
(4) (1R,6R)-6-Hydroxy-2-succinylcyclohexa-2,4-diene-1-carboxylate => 2-Succinylbenzoate. 2-Succinylbenzoate + H2O <=> (1R,6R)-6-Hydroxy-2-succinylcyclohexa-2,4-diene-1-carboxylate (R04031, EC 4.2.1.113). Catalysed by o-succinylbenzoate synthase: RHP49_14840.
(5) 2-Succinylbenzoate => 2-Succinylbenzoyl-CoA. ATP + 2-Succinylbenzoate + CoA <=> AMP + Diphosphate + 2-Succinylbenzoyl-CoA (R04030, EC 6.2.1.26). Catalysed by o-succinylbenzoate---CoA ligase: RHP49_14850.
(6) 2-Succinylbenzoyl-CoA <=> 1,4-Dihydroxy-2-naphthoyl-CoA. 2-Succinylbenzoyl-CoA <=> 1,4-Dihydroxy-2-naphthoyl-CoA + H2O (R07263, EC 4.1.3.36). Catalysed by naphthoate synthase: RHP49_14825.
(7) 1,4-Dihydroxy-2-naphthoyl-CoA => 1,4-Dihydroxy-2-naphthoate. 1,4-Dihydroxy-2-naphthoyl-CoA + H2O <=> 1,4-Dihydroxy-2-naphthoate + CoA (R07262, EC 3.1.2.28). Catalysed by 1,4-dihydroxy-2-naphthoyl-CoA hydrolase: RHP49_16625.
(8) 1,4-Dihydroxy-2-naphthoate + all-trans-Polyprenyl diphosphate => Demethylmenaquinol. all-trans-Polyprenyl diphosphate + 1,4-Dihydroxy-2-naphthoate <=> Demethylmenaquinol + Diphosphate + CO2 (R10757, EC 2.5.1.74). Catalysed by 1,4-dihydroxy-2-naphthoate polyprenyltransferase: menA (RHP49_14830).
(9) Demethylmenaquinol => Menaquinol. Demethylmenaquinol + S-Adenosyl-L-methionine <=> Menaquinol + S-Adenosyl-L-homocysteine (R09736, EC 2.1.1.163). Catalysed by demethylmenaquinone methyltransferase / 2-methoxy-6-polyprenyl-1,4-benzoquinol methylase: ubiE (RHP49_10545).

## Further reactions
- 2-Methoxy-6-all-trans-polyprenyl-1,4-benzoquinol => 5-Methoxy-2-methyl-3-(all-trans-polyprenyl)benzene-1,4-diol. S-Adenosyl-L-methionine + 2-Methoxy-6-all-trans-polyprenyl-1,4-benzoquinol <=> S-Adenosyl-L-homocysteine + 5-Methoxy-2-methyl-3-(all-trans-polyprenyl)benzene-1,4-diol (R09737, EC 2.1.1.201). Catalysed by demethylmenaquinone methyltransferase / 2-methoxy-6-polyprenyl-1,4-benzoquinol methylase: ubiE.
- Phylloquinone => Phylloquinol. Phylloquinone + NADH + H+ <=> Phylloquinol + NAD+ (R03816, EC 1.6.5.2). Catalysed by NAD(P)H dehydrogenase (quinone): RHP49_01675.
- Menaquinone => Menaquinol. Menaquinone + H+ + NADH <=> Menaquinol + NAD+ (R02964, EC 1.6.5.2). Catalysed by NAD(P)H dehydrogenase (quinone): RHP49_01675.
- 3-(4-Hydroxyphenyl)pyruvate => Homogentisate. 3-(4-Hydroxyphenyl)pyruvate + Oxygen <=> Homogentisate + CO2 (R02521, EC 1.13.11.27). Catalysed by 4-hydroxyphenylpyruvate dioxygenase: hppD (RHP49_00625).
- 2-Polyprenyl-6-methoxy-1,4-benzoquinone + S-Adenosyl-L-methionine <=> 2-Polyprenyl-3-methyl-6-methoxy-1,4-benzoquinone + S-Adenosyl-L-homocysteine (R08774). Catalysed by demethylmenaquinone methyltransferase / 2-methoxy-6-polyprenyl-1,4-benzoquinol methylase: ubiE.

Name of this pathway: Ubiquinone and other terpenoid-quinone biosynthesis - Thalassobellus suaedae
KEGG pathway tsx00130
Class: Metabolism > Metabolism of cofactors and vitamins
